Organism: Leifsonia xyli subsp. cynodontis DSM 46306. Proteins placed by automatic annotation (unreviewed entries).

Sub-pathway: heme O from protoheme
Step 1 of 1: heme o synthase (EC 2.5.1.141). Genes: ctaB (O159_12750, U3P8T6)
  heme b + (2E,6E)-farnesyl diphosphate + H2O = Fe(II)-heme o + diphosphate [RHEA:28070]

Pathway: heme O biosynthesis (porphyrin-containing compound metabolism) in Leifsonia xyli subsp. cynodontis DSM 46306.
